Proteoglycans in cancer - Oryx dammah (scimitar-horned oryx)
KEGG pathway oda05205
Organism: Oryx dammah (scimitar-horned oryx) (Eukaryotes > Animals > Mammals > Artiodactyla)
The steps and any description are KEGG's general ones. This genome's genes are matched to them by orthology.
Class: Human Diseases > Cancer: overview

Interactions and regulation (reference wiring, genes placed by orthology):
  HPSE/HPSE2 changes state to SDC1.
  SDC1 indirectly activates MAPK1/MAPK3/120882996 [ERK] by phosphorylation.
  MAPK1/MAPK3/120882996 [ERK] indirectly induces expression of MMP9, PLAU and PLAUR.
  MMP9 inhibits SDC1.
  ERBB2 activates GRB2.
  ERBB2 binds CD44.
  CD44 activates VAV2/VAV3/VAV1.
  CD44 binds Hyaluronic acid.
  VAV2/VAV3/VAV1 activates RAC1.
  GRB2 indirectly activates HRAS group (HRAS, KRAS, NRAS, RRAS, RRAS2, MRAS).
  HRAS group activates BRAF/RAF1/ARAF.
  BRAF/RAF1/ARAF activates MAP2K1/MAP2K2/120860906 [MAP2K1] by phosphorylation.
  MAP2K1/MAP2K2/120860906 [MAP2K1] activates MAPK1/MAPK3/120882996 [ERK] by phosphorylation.
  SRC activates HCLS1/CTTN by phosphorylation.
  COL1A1/COL1A2 activates ITGA2/ITGB1.
  VTN activates ITGAV/ITGB3.
  VTN binds Heparan sulfate.
  Heparan sulfate binds ITGA2/ITGB1.
  SDC1 activates ITGAV/ITGB3.
  CD44 binds CDC42 and IQGAP1.
  IQGAP1 activates MAPK1/MAPK3/120882996 [ERK].
  MAPK1/MAPK3/120882996 [ERK] phosphorylates ELK1 and ESR1.
  ESR1 induces expression of CCND1.
  ELK1 induces expression of CCND1.
  CDC42 activates PAK1.
  PAK1 binds FLNA and TIAM1.
  TIAM1 activates RAC1.
  RAC1 acts indirectly on PAK1.
  The complex of CDC42 + IQGAP1 binds ACTB/ACTG1/120873725 [ACTB_G1].
  FN1 binds Heparan sulfate.
  FN1 activates ITGAV/ITGB5.
  Binding domain for HGF in heparin/heparan sulfate binds HGF.
  HGF activates MET.
  MET activates GAB1 and GRB2.
  BRAF/RAF1/ARAF indirectly activates MAPK1/MAPK3/120882996 [ERK] by phosphorylation.
  GAB1 activates PIK3CB group (PIK3CB, PIK3CA, PIK3CD, PIK3R2, PIK3R1, 120856226 [PIK3R1_2_3]).
  PIK3CB group indirectly activates AKT2/AKT1/AKT3 by phosphorylation.
  CD44 activates TIAM1, ARHGEF1 and ARHGEF12.
  ARHGEF12 activates RHOA.
  RHOA activates PLCE1.
  PLCE1 acts indirectly on ITPR1/ITPR2/ITPR3.
  ITPR1/ITPR2/ITPR3 indirectly activates CAMK2D group (CAMK2D, CAMK2A, CAMK2G, CAMK2B).
  CAMK2D group phosphorylates FLNA.
  ARHGEF1 binds RHOA.
  RHOA binds ROCK1/ROCK2.
  ROCK1/ROCK2 acts indirectly on ANK1/ANK2/ANK3.
  ROCK1/ROCK2 activates GAB1, SLC9A1 and PPP1CB group (PPP1CB, PPP1CC, PPP1CA, PPP1R12A, PPP1R12B, PPP1R12C) by phosphorylation.
  ANK1/ANK2/ANK3 binds TIAM1.
  FN1 activates ITGA5/ITGB1.
  SDC1 activates 120858193 [WNT1]/120861282 [WNT1].
  120858193 [WNT1]/120861282 [WNT1] activates FZD2 group (FZD2, FZD3, FZD4, FZD5, FZD6, FZD7, FZD1, FZD10, FZD9, 120860124 [FZD5_8]).
  FZD2 group indirectly activates CTNNB1.
  EZR activates ACTB/ACTG1/120873725 [ACTB_G1].
  CD44 binds ANK1/ANK2/ANK3.
  ANK1/ANK2/ANK3 activates ITPR1/ITPR2/ITPR3.
  CD44 binds NANOG and TWIST2/TWIST1.
  NANOG binds the complex of DDX5 + DROSHA and STAT3.
  RDX activates ACTB/ACTG1/120873725 [ACTB_G1].
  MSN activates ACTB/ACTG1/120873725 [ACTB_G1].
  FN1 binds Binding domain for FGF2 in heparin/heparan sulfate.
  FN1 activates SDC4.
  Binding domain for FGF2 in heparin/heparan sulfate binds FGF2.
  FGF2 activates FGFR1.
  FGFR1 activates FRS2 and PLCG1/PLCG2.
  PLCG1/PLCG2 indirectly activates PRKCA/PRKCB/PRKCG.
  FRS2 indirectly activates the complex of GRB2 + PTPN11/120880615 [PTPN11].
  The complex of GRB2 + PTPN11/120880615 [PTPN11] activates SOS1/SOS2.
  SOS1/SOS2 activates HRAS group.
  HRAS group indirectly activates MAPK1/MAPK3/120882996 [ERK] by phosphorylation.
  ITGA5/ITGB1 activates SRC.
  SRC activates PTK2.
  SDC4 activates PRKCA, NUDT16L1, PXN and PTK2.
  The complex of EGFR + CAV1/CAV2/CAV3 acts indirectly on CD63/120881705 [CD63].
  Binding domain for FGF2 in heparin/heparan sulfate binds HBEGF.
  FGFR1 indirectly activates MAPK1/MAPK3/120882996 [ERK] by phosphorylation.
  HBEGF activates EGFR.
  EGFR indirectly activates MAPK1/MAPK3/120882996 [ERK] by phosphorylation.
  GPC1 activates HBEGF and FGF2.
  DCN binds IGF1, EGFR, the complex of TLR2 + TLR4, ERBB2/ERBB3/120854102 [ERBB4] and MET.
  DCN inhibits TGFB1.
  IGF1 binds IGF1R.
  IGF1R activates PIK3CB group by phosphorylation.
  PIK3CB group indirectly activates PDPK1.
  AKT2/AKT1/AKT3 indirectly activates MTOR.
  MTOR activates RPS6KB1/RPS6KB2 by phosphorylation.
  RPS6KB1/RPS6KB2 activates the complex of EIF4B + RPS6 group (RPS6, 120853234 [RP-S6e], 120856694 [RP-S6e], 120860318 [RP-S6e], 120865339 [RP-S6e], 120878001 [RP-S6e]).
  PDPK1 indirectly activates RPS6KB1/RPS6KB2.
  EGFR indirectly activates CASP3 and MAPK1/MAPK3/120882996 [ERK].
  MAPK1/MAPK3/120882996 [ERK] indirectly induces expression of CDKN1A.
  ERBB2/ERBB3/120854102 [ERBB4] indirectly inhibits CTNNB1, MYC and HIF1A.
  MYC induces expression of TFAP4.
  TFAP4 inhibits CDKN1A.
  CTNNB1 induces expression of VEGFA.
  HIF1A induces expression of VEGFA.
  The complex of TLR2 + TLR4 indirectly induces expression of PDCD4, TNF and IL12B.
  MET binds CBL.
  CBL indirectly inhibits MYC, CTNNB1 and HIF1A.
  CBL indirectly induces expression of TIMP3 and THBS1.
  THBS1 inhibits MMP2 and MMP9.
  MMP2 inhibits VEGFA.
  VEGFA inhibits KDR.
  MMP9 inhibits VEGFA.
  TIMP3 inhibits MMP2 and MMP9.
  Heparan sulfate binds WNT2B group (WNT2B, WNT2, WNT3A, WNT3, WNT4, WNT5B, WNT5A, WNT6, WNT7B, WNT7A, WNT8A, WNT8B, WNT9A, WNT9B, WNT10A, WNT11, WNT16, 120858193 [WNT1], 120861282 [WNT1], 120858215 [WNT10], 120861284 [WNT10]).
  WNT2B group activates FZD2 group.
  GPC3 activates IGF2 and WNT2B group.
  IGF2 activates IGF1R.
  IGF1R indirectly activates MAPK1/MAPK3/120882996 [ERK] by phosphorylation.
  SHH/IHH binds Heparan sulfate.
  SHH/IHH activates GPC3.
  SHH/IHH dissociates from PTCH1.
  PTCH1 binds SMO.
  LUM activates FASLG.
  LUM inhibits MDM2 and TGFB2.
  FASLG activates FAS.
  TGFB2 indirectly activates SMAD2 by phosphorylation.
  MDM2 inhibits TP53.
  HSPG2 activates ITGA2/ITGB1 and VEGFA.
  HSPG2 changes state to HSPG2.
  ITGA2/ITGB1 activates PTPN6 and PRKACB/PRKACA.
  PTPN6 inhibits KDR by dephosphorylation.
  PRKACB/PRKACA activates PTK2 by phosphorylation.
  PTK2 activates MAPK12 group (MAPK12, MAPK11, MAPK13, MAPK14).
  MAPK12 group activates HSPB2 by phosphorylation.
  VEGFA activates KDR.
  Heparan sulfate binds VEGFA.

Genes:
  WNT2B (120856080): protein Wnt-2b [K00182]
  WNT2 (120878206): protein Wnt-2 [K00182]
  WNT3A (120864656): protein Wnt-3a [K00312]
  WNT3 (120866987): proto-oncogene Wnt-3 [K00312]
  WNT4 (120854508): protein Wnt-4 [K00408]
  WNT5B (120857844): protein Wnt-5b [K00444]
  WNT5A (120867939): protein Wnt-5a [K00444]
  WNT6 (120854363): protein Wnt-6 [K00445]
  WNT7B (120858471): protein Wnt-7b [K00572]
  WNT7A (120868443): protein Wnt-7a [K00572]
  WNT8A (120863617): protein Wnt-8a [K00714]
  WNT8B (120873949): protein Wnt-8b [K00714]
  PIK3CB (120857849): phosphatidylinositol 4,5-bisphosphate 3-kinase catalytic subunit beta isoform [K00922; EC 2.7.1.153]
  PIK3CA (120871400): phosphatidylinositol 4,5-bisphosphate 3-kinase catalytic subunit alpha isoform [K00922; EC 2.7.1.153]
  PIK3CD (120880186): phosphatidylinositol 4,5-bisphosphate 3-kinase catalytic subunit delta isoform isoform X1 [K00922; EC 2.7.1.153]
  WNT9A (120864325): protein Wnt-9a isoform X1 [K01064]
  WNT9B (120866573): protein Wnt-9b [K01064]
  PLCG1 (120869330): 1-phosphatidylinositol 4,5-bisphosphate phosphodiesterase gamma-1 isoform X1 [K01116; EC 3.1.4.11]
  PLAU (120865293): urokinase plasminogen activator [K01348; EC 3.4.21.73]
  WNT10A (120854362): protein Wnt-10a [K01357]
  120858215: wingless-type MMTV integration site family, member 10 [K01357]
  120861284: wingless-type MMTV integration site family, member 10 [K01357]
  CTSL (120866989): procathepsin L [K01365; EC 3.4.22.15]
  120867201: procathepsin L [K01365; EC 3.4.22.15]
  WNT11 (120876802): protein Wnt-11 [K01384]
  MMP2 (120873204): matrix metalloproteinase-2 (gelatinase A) [K01398; EC 3.4.24.24]
  MMP9 (120869126): matrix metalloproteinase-9 (gelatinase B) [K01403; EC 3.4.24.35]
  WNT16 (120877289): protein Wnt-16 [K01558]
  CTNNB1 (120867709): catenin beta-1 [K02105]
  CASP3 (120865721): caspase-3 [K02187; EC 3.4.22.56]
  FZD2 (120867021): frizzled-2 [K02235]
  FZD3 (120860622): frizzled-3 [K02329]
  FZD4 (120874234): frizzled-4 [K02354]
  FZD5 (120854561): frizzled-5 [K02375]
  120860124: frizzled 5/8 [K02375]
  FZD6 (120878963): frizzled-6 isoform X1 [K02376]
  FZD7 (120854611): frizzled-7 [K02432]
  FZD1 (120877844): frizzled-1 [K02432]
  120856226: phosphatidylinositol 3-kinase regulatory subunit gamma [K02649]
  PIK3R2 (120864210): phosphatidylinositol 3-kinase regulatory subunit beta isoform X1 [K02649]
  PIK3R1 (120879604): phosphatidylinositol 3-kinase regulatory subunit alpha isoform X1 [K02649]
  PRKCA (120866588): protein kinase C alpha type isoform X1 [K02677; EC 2.7.11.13]
  HRAS (120874214): GTPase HRas isoform X1 [K02833]
  FZD10 (120871557): frizzled-10 [K02842]
  FZD9 (120878550): frizzled-9 [K02842]
  120853234: 40S ribosomal protein S6-like [K02991]
  120856694: 40S ribosomal protein S6-like [K02991]
  120860318: 40S ribosomal protein S6-like [K02991]
  RPS6 (120862427): 40S ribosomal protein S6 [K02991]
  120865339: 40S ribosomal protein S6-like [K02991]
  120878001: 40S ribosomal protein S6-like [K02991]
  SOS1 (120851694): son of sevenless homolog 1 isoform X1 [K03099]
  SOS2 (120853124): son of sevenless homolog 2 [K03099]
  TNF (120870534): tumor necrosis factor [K03156]
  120858193: wingless-type MMTV integration site family, member 1 [K03209]
  120861282: wingless-type MMTV integration site family, member 1 [K03209]
  EIF4B (120858281): translation initiation factor 4B [K03258]
  DROSHA (120879307): ribonuclease III [K03685; EC 3.1.26.3]
  PLAUR (120872319): plasminogen activator, urokinase receptor [K03985]
  PRKACB (120856949): cAMP-dependent protein kinase catalytic subunit beta isoform X1 [K04345; EC 2.7.11.11]
  PRKACA (120864090): cAMP-dependent protein kinase catalytic subunit alpha [K04345; EC 2.7.11.11]
  EGFR (120867903): epidermal growth factor receptor [K04361; EC 2.7.10.1]
  FGFR1 (120865665): fibroblast growth factor receptor 1 isoform X1 [K04362; EC 2.7.10.1]
  GRB2 (120866765): growth factor receptor-bound protein 2 [K04364]
  BRAF (120877657): serine/threonine-protein kinase B-raf isoform X1 [K04365; EC 2.7.11.1]
  RAF1 (120868108): RAF proto-oncogene serine/threonine-protein kinase isoform X1 [K04366; EC 2.7.11.1]
  MAP2K1 (120852527): dual specificity mitogen-activated protein kinase kinase 1 isoform X1 [K04368; EC 2.7.12.2]
  120860906: dual specificity mitogen-activated protein kinase kinase 1 isoform X1 [K04368; EC 2.7.12.2]
  MAP2K2 (120864821): dual specificity mitogen-activated protein kinase kinase 2 isoform X1 [K04369; EC 2.7.12.2]
  MAPK1 (120871418): mitogen-activated protein kinase 1 [K04371; EC 2.7.11.24]
  MAPK3 (120876943): mitogen-activated protein kinase 3 [K04371; EC 2.7.11.24]
  120882996: mitogen-activated protein kinase 1-like [K04371; EC 2.7.11.24]
  ELK1 (120882074): ETS domain-containing protein Elk-1 [K04375]
  MYC (120878883): myc proto-oncogene protein [K04377]
  FASLG (120880243): tumor necrosis factor ligand superfamily member 6 [K04389]
  FAS (120873794): tumor necrosis factor receptor superfamily member 6 [K04390]
  RAC1 (120856144): ras-related C3 botulinum toxin substrate 1 [K04392]
  CDC42 (120855017): cell division control protein 42 homolog isoform X1 [K04393]
  PAK1 (120874285): serine/threonine-protein kinase PAK 1 [K04409; EC 2.7.11.1]
  FLNA (120881795): filamin-A isoform X1 [K04437]
  MAPK12 (120857807): mitogen-activated protein kinase 12 [K04441; EC 2.7.11.24]
  MAPK11 (120857808): mitogen-activated protein kinase 11 isoform X1 [K04441; EC 2.7.11.24]
  MAPK13 (120870210): mitogen-activated protein kinase 13 isoform X1 [K04441; EC 2.7.11.24]
  MAPK14 (120870211): mitogen-activated protein kinase 14 isoform X1 [K04441; EC 2.7.11.24]
  TP53 (120866037): cellular tumor antigen p53 isoform X1 [K04451]
  AKT2 (120872394): RAC-beta serine/threonine-protein kinase isoform X1 [K04456; EC 2.7.11.1]
  AKT1 (120875130): RAC-alpha serine/threonine-protein kinase [K04456; EC 2.7.11.1]
  AKT3 (120880303): RAC-gamma serine/threonine-protein kinase isoform X1 [K04456; EC 2.7.11.1]
  SMAD2 (120881010): mothers against decapentaplegic homolog 2 [K04500]
  CCND1 (120874144): G1/S-specific cyclin-D1 [K04503]
  RHOA (120868267): transforming protein RhoA [K04513]
  ROCK1 (120881120): rho-associated protein kinase 1 [K04514; EC 2.7.11.39]
  CAMK2D (120861703): calcium/calmodulin-dependent protein kinase type II subunit delta isoform X1 [K04515; EC 2.7.11.17]
  CAMK2A (120863412): calcium/calmodulin-dependent protein kinase type II subunit alpha isoform X1 [K04515; EC 2.7.11.17]
  CAMK2G (120865286): calcium/calmodulin-dependent protein kinase type II subunit gamma isoform X1 [K04515; EC 2.7.11.17]
  CAMK2B (120877497): calcium/calmodulin-dependent protein kinase type II subunit beta isoform X1 [K04515; EC 2.7.11.17]
  DCN (120858392): decorin [K04660]
  RPS6KB1 (120866437): ribosomal protein S6 kinase beta-1 isoform X1 [K04688; EC 2.7.11.1]
  RPS6KB2 (120874776): ribosomal protein S6 kinase beta-2 isoform X1 [K04688; EC 2.7.11.1]
  STAT3 (120867076): signal transducer and activator of transcription 3 isoform X1 [K04692]
  CBL (120876334): E3 ubiquitin-protein ligase CBL isoform X1 [K04707; EC 2.3.2.27]
  ITPR1 (120867669): inositol 1,4,5-trisphosphate receptor type 1 isoform X1 [K04958]
  ITPR2 (120858499): inositol 1,4,5-trisphosphate receptor type 2 [K04959]
  ITPR3 (120869823): inositol 1,4,5-trisphosphate receptor type 3 isoform X1 [K04960]
  ERBB2 (120867212): receptor tyrosine-protein kinase erbB-2 [K05083; EC 2.7.10.1]
  ERBB3 (120857431): LOW QUALITY PROTEIN: receptor tyrosine-protein kinase erbB-3 [K05084; EC 2.7.10.1]
  120854102: receptor tyrosine-protein kinase erbB-4 [K05085; EC 2.7.10.1]
  IGF1R (120875257): insulin-like growth factor 1 receptor [K05087; EC 2.7.10.1]
  KDR (120862130): vascular endothelial growth factor receptor 2 isoform X1 [K05098; EC 2.7.10.1]
  MET (120878210): hepatocyte growth factor receptor isoform X1 [K05099; EC 2.7.10.1]
  IL12B (120863361): interleukin-12 subunit beta [K05425]
  VEGFA (120870090): vascular endothelial growth factor A isoform X1 [K05448]
  IGF1 (120858659): insulin-like growth factor I isoform X1 [K05459]
  HGF (120878117): hepatocyte growth factor isoform X1 [K05460]
  ACTB (120856263): actin, cytoplasmic 1 [K05692]
  ACTG1 (120866873): actin, cytoplasmic 2 [K05692]
  120873725: actin, cytoplasmic 1-like [K05692]
  PTPN6 (120858748): tyrosine-protein phosphatase non-receptor type 6 isoform X1 [K05697; EC 3.1.3.48]
  SRC (120868632): proto-oncogene tyrosine-protein kinase Src [K05704; EC 2.7.10.2]
  FN1 (120854519): fibronectin isoform X1 [K05717]
  ITGB1 (120869236): integrin beta-1 isoform X1 [K05719]
  PTK2 (120878853): focal adhesion kinase 1 isoform X1 [K05725; EC 2.7.10.2]
  VAV2 (120852164): guanine nucleotide exchange factor VAV [K05730]
  VAV3 (120856763): guanine nucleotide exchange factor VAV [K05730]
  VAV1 (120864898): guanine nucleotide exchange factor VAV [K05730]
  TIAM1 (120854116): T-lymphoma invasion and metastasis-inducing protein 1 [K05731]
  SLC9A1 (120855120): sodium/hydrogen exchanger 1 isoform X1 [K05742]
  PXN (120871148): paxillin [K05760]
  RDX (120876232): radixin isoform X1 [K05762]
  MSN (120882205): moesin [K05763]
  PLCG2 (120873247): 1-phosphatidylinositol 4,5-bisphosphate phosphodiesterase gamma-2 [K05859; EC 3.1.4.11]
  PLCE1 (120873713): 1-phosphatidylinositol 4,5-bisphosphate phosphodiesterase epsilon-1 [K05860; EC 3.1.4.11]
  HCLS1 (120871080): hematopoietic lineage cell-specific protein [K06106]
  CTTN (120874150): src substrate cortactin isoform X1 [K06106]
  PTCH1 (120867037): patched 1 [K06225]
  SMO (120877338): smoothened [K06226]
  COL1A1 (120867319): collagen type I alpha [K06236]
  COL1A2 (120877956): collagen type I alpha [K06236]
  VTN (120866301): vitronectin [K06251]
  HSPG2 (120855013): basement membrane-specific heparan sulfate proteoglycan core protein isoform X1 [K06255]
  CD44 (120876875): CD44 antigen isoform X1 [K06256]
  SDC1 (120851908): syndecan-1 [K06257]
  PPP1CB (120851530): serine/threonine-protein phosphatase PP1-beta catalytic subunit [K06269; EC 3.1.3.16]
  PPP1CC (120871062): serine/threonine-protein phosphatase PP1-gamma catalytic subunit [K06269; EC 3.1.3.16]
  PPP1CA (120874772): serine/threonine-protein phosphatase PP1-alpha catalytic subunit [K06269; EC 3.1.3.16]
  PPP1R12A (120858445): protein phosphatase 1 regulatory subunit 12A [K06270]
  PDPK1 (120873714): 3-phosphoinositide-dependent protein kinase 1 [K06276; EC 2.7.11.1]
  CAV1 (120878211): caveolin-1 isoform X1 [K06278]
  ITGA2 (120879297): integrin alpha-2 [K06481]
  ITGA5 (120858295): integrin alpha-5 [K06484]
  ITGAV (120854008): integrin alpha-V isoform X1 [K06487]
  ITGB3 (120866975): integrin beta-3 [K06493]
  CD63 (120857408): CD63 antigen [K06497]
  120881705: CD63 antigen-like [K06497]
  ITGB5 (120870547): integrin beta-5 [K06588]
  CDKN1A (120870199): cyclin-dependent kinase inhibitor 1 [K06625]
  MDM2 (120857720): E3 ubiquitin-protein ligase Mdm2 [K06643; EC 2.3.2.27]
  MTOR (120880214): serine/threonine-protein kinase mTOR [K07203; EC 2.7.11.1]
  PTPN11 (120871132): tyrosine-protein phosphatase non-receptor type 11 isoform X1 [K07293; EC 3.1.3.48]
  120880615: tyrosine-protein phosphatase non-receptor type 11-like isoform X1 [K07293; EC 3.1.3.48]
  ARHGEF12 (120876326): rho guanine nucleotide exchange factor 12 isoform X1 [K07532]
  KRAS (120858492): GTPase KRas isoform X1 [K07827]
  NRAS (120856043): GTPase NRas [K07828]
  RRAS (120872127): Ras-related protein R-Ras [K07829]
  RRAS2 (120876431): ras-related protein R-Ras2 [K07830]
  MRAS (120857831): Ras-related protein M-Ras [K07831]
  HPSE (120861521): heparanase [K07964; EC 3.2.1.166]
  HPSE2 (120873515): heparanase 2 [K07965; EC 3.2.1.-]
  EZR (120862802): ezrin [K08007]
  GPC1 (120856658): glypican 1 [K08107]
  GPC3 (120882263): glypican 3 [K08109]
  LUM (120858393): lumican [K08122]
  HIF1A (120852846): hypoxia-inducible factor 1-alpha isoform X1 [K08268]
  HBEGF (120863572): heparin-binding EGF-like growth factor [K08523]
  ESR1 (120862622): estrogen receptor alpha [K08550]
  ARAF (120882071): serine\/threonine-protein kinase A-Raf isoform X1 [K08845; EC 2.7.11.1]
  TWIST2 (120856641): twist [K09069]
  TWIST1 (120878054): twist [K09069]
  TFAP4 (120874362): transcription factor AP-4 [K09108]
  ANK2 (120861706): ankyrin-2 isoform X1 [K09255]
  ANK3 (120865246): ankyrin-3 isoform X1 [K09259]
  HOXD10 (120854305): homrobox protein Hox-D10 [K09295]
  HSPB2 (120876235): heat shock protein beta-2 [K09543]
  GAB1 (120870896): GRB2-associated-binding protein 1 [K09593]
  TLR2 (120871484): toll-like receptor 2 [K10159]
  TLR4 (120864691): toll-like receptor 4 isoform X1 [K10160]
  NANOG (120858784): homeobox protein Nanog [K10164]
  ANK1 (120865684): ankyrin-1 isoform X1 [K10380]
  SHH (120877607): sonic hedgehog [K11988]
  IHH (120854356): indian hedgehog [K11989]
  PPP1R12B (120880088): protein phosphatase 1 regulatory subunit 12B [K12329]
  ARHGEF1 (120872371): rho guanine nucleotide exchange factor 1 isoform X1 [K12330]
  FRS2 (120857719): fibroblast growth factor receptor substrate 2 [K12461]
  DDX5 (120866926): probable ATP-dependent RNA helicase DDX5 [K12823; EC 5.6.2.7]
  CAV2 (120878213): caveolin-2 [K12958]
  CAV3 (120867683): caveolin-3 [K12959]
  TGFB1 (120872413): transforming growth factor beta-1 proprotein isoform X1 [K13375]
  TGFB2 (120880130): transforming growth factor beta-2 proprotein isoform X1 [K13376]
  IGF2 (120874172): insulin-like growth factor 2 [K13769]
  SDC4 (120869541): syndecan 4 [K16338]
  IQGAP1 (120875579): ras GTPase-activating-like protein IQGAP1 [K16848]
  THBS1 (120853227): thrombospondin-1 isoform X1 [K16857]
  PDCD4 (120873626): programmed cell death protein 4 [K16865]
  TIMP3 (120858618): metalloproteinase inhibitor 3 [K16866]
  NUDT16L1 (120874597): NUDT16-like protein 1 [K16867]
  ROCK2 (120851858): rho-associated protein kinase 2 isoform X1 [K17388; EC 2.7.11.39]
  PPP1R12C (120873035): protein phosphatase 1 regulatory subunit 12C [K17457]
  FGF2 (120871375): LOW QUALITY PROTEIN: fibroblast growth factor 2 [K18497]
  PRKCB (120876193): protein kinase C beta type isoform X1 [K19662; EC 2.7.11.13]
  PRKCG (120871941): protein kinase C gamma type [K19663; EC 2.7.11.13]
